A KEGG organism pathway
Organism: Chroococcidiopsis thermalis (Prokaryotes > Bacteria > Cyanobacteriota > Chroococcidiopsis)
Projected from a reference pathway through KEGG orthologs, so not all of it need apply to this organism.

Reactions:
* Formamide => Ammonia. Formamide + H2O <=> Formate + Ammonia (R00524, EC 3.5.1.49). Catalysed by formamidase: Chro_1597.
* L-Asparagine => L-Aspartate. L-Asparagine + H2O <=> L-Aspartate + Ammonia (R00485, EC 3.5.1.1). Catalysed by L-asparaginase: Chro_0383; L-asparaginase / beta-aspartyl-peptidase: Chro_1081.
* 3-Cyano-L-alanine => gamma-Glutamyl-beta-cyanoalanine. 3-Cyano-L-alanine + L-Glutamate <=> gamma-Glutamyl-beta-cyanoalanine + H2O (R03970, EC 2.3.2.2). Catalysed by gamma-glutamyltranspeptidase / glutathione hydrolase: Chro_2891, Chro_5388.
* 3-Aminopropiononitrile => gamma-Glutamyl-beta-aminopropiononitrile. 3-Aminopropiononitrile + L-Glutamate <=> gamma-Glutamyl-beta-aminopropiononitrile + H2O (R03971, EC 2.3.2.2). Catalysed by gamma-glutamyltranspeptidase / glutathione hydrolase: Chro_2891, Chro_5388.
* Dhurrin => (S)-4-Hydroxymandelonitrile. Dhurrin + H2O <=> (S)-4-Hydroxymandelonitrile + beta-D-Glucose (R10035, EC 3.2.1.21). Catalysed by beta-glucosidase: Chro_3345.
* Glycine <=> L-Serine. 5,10-Methylenetetrahydrofolate + Glycine + H2O <=> Tetrahydrofolate + L-Serine (R00945, EC 2.1.2.1). Catalysed by glycine hydroxymethyltransferase: Chro_3071.
* Prunasin => Mandelonitrile. Prunasin + H2O <=> Mandelonitrile + D-Glucose (R02558, EC 3.2.1.21). Catalysed by beta-glucosidase: Chro_3345.
* Amygdalin => Prunasin. Prunasin + D-Glucose <=> Amygdalin + H2O (R02985, EC 3.2.1.21). Catalysed by beta-glucosidase: Chro_3345.
* Lotaustralin => (2R)-2-Hydroxy-2-methylbutanenitrile. Lotaustralin + H2O <=> (2R)-2-Hydroxy-2-methylbutanenitrile + beta-D-Glucose (R10039, EC 3.2.1.21). Catalysed by beta-glucosidase: Chro_3345.
* Linamarin => Acetone cyanohydrin. Linamarin + H2O <=> Acetone cyanohydrin + beta-D-Glucose (R10040, EC 3.2.1.21). Catalysed by beta-glucosidase: Chro_3345.

Compounds on the reference map, across all species:
Ammonia; Glycine; L-Aspartate; L-Serine; L-Phenylalanine; L-Tyrosine; L-Cysteine; L-Asparagine; L-Valine; Glutamate; L-Isoleucine; Formamide; Mandelonitrile; Prunasin; Hydrogen cyanide; Alanine; Linamarin; 3-Cyano-L-alanine; Acetone cyanohydrin; N-Hydroxy-L-tyrosine; (E)-2-Methylpropanal oxime; (S)-4-Hydroxymandelonitrile; (E)-4-Hydroxyphenylacetaldoxime; Dhurrin; 3-Aminopropiononitrile; gamma-Glutamyl-beta-cyanoalanine; alpha-Aminopropiononitrile; gamma-Amino-gamma-cyanobutanoate; gamma-Glutamyl-beta-aminopropiononitrile; Amygdalin; Lotaustralin; N,N-Dihydroxy-L-tyrosine; Phenylacetonitrile; (Z)-Phenylacetaldehyde oxime; (2R)-2-Hydroxy-2-methylbutanenitrile; (E)-2-Methylbutanal oxime; N-Hydroxy-L-phenylalanine; (E)-Phenylacetaldoxime; N,N-Dihydroxy-L-phenylalanine; N-Hydroxy-L-isoleucine; N,N-Dihydroxy-L-isoleucine; (Z)-2-Methylbutanal oxime; N-Hydroxy-L-valine; N,N-Dihydroxy-L-valine; (Z)-2-Methylpropanal oxime

The pathway described above: Cyanoamino acid metabolism - Chroococcidiopsis thermalis
KEGG pathway cthe00460
Class: Metabolism > Metabolism of other amino acids

Related pathways:
* Alanine, aspartate and glutamate metabolism; Glycine, serine and threonine metabolism; Cysteine and methionine metabolism; Valine, leucine and isoleucine biosynthesis; Tyrosine metabolism; Phenylalanine metabolism; beta-Alanine metabolism; Selenocompound metabolism; D-Amino acid metabolism; Glutathione metabolism; Nitrogen metabolism
